Organism: Phytophthora cactorum. Proteins placed by automatic annotation (unreviewed entries).

Sub-pathway: succinyl-CoA from propanoyl-CoA
Step 1 of 3: propionyl-CoA carboxylase (EC 6.4.1.3). Genes: PC110_g18723 (A0A329RJE4)
  propanoyl-CoA + hydrogencarbonate + ATP = (S)-methylmalonyl-CoA + ADP + phosphate + H(+) [RHEA:23720]
  butanoyl-CoA + hydrogencarbonate + ATP = (2S)-ethylmalonyl-CoA + ADP + phosphate + H(+) [RHEA:59520]

Pathway: propanoyl-CoA degradation (metabolic intermediate metabolism) in Phytophthora cactorum.
